Organism: Fusobacterium periodonticum 1_1_41FAA
Category: Metabolite Pathway / Metabolic
Propagated by homology from SMP0000912

Proteins:
Pyruvate dehydrogenase

Genes in the diagram:
HMPREF0400_01486, HMPREF0400_01399, rpe, HMPREF0400_02234

Compounds and other labels in the diagram:
6-Phosphogluconic acid; 6-Phosphonoglucono-D-lactone; Carbon dioxide; Chorismate; D-Erythrose 4-phosphate; D-Glyceraldehyde 3-phosphate; D-Ribose 5-phosphate; D-Ribulose 5-phosphate; D-Sedoheptulose 7-phosphate; Hydrogen Ion; NADP; NADPH; Water; Xylulose 5-phosphate; β-D-Fructose 6-phosphate; β-D-Glucose 6-phosphate

Pathway: Pentose Phosphate Pathway (SMP0509116)